One subsystem of EMBL GEMs Microbacterium foliorum DSM 12966, a genome-scale metabolic model of Microbacterium foliorum DSM 12966: 3 reactions and 3 genes.
The model file names no subsystems; reactions are grouped by the subsystem or pathway that their identifiers have in BiGG, VMH, KEGG or MetaCyc, so a group may be only a fragment of its pathway.

1. Fatty acid  CoA ligase  hexadecanoate, EC 6.2.1.3
   ATP + CoA + Hexadecanoate (n-C16:0) → AMP + Palmitoyl-CoA (n-C16:0CoA) + Diphosphate  (cytosol)
   Genes: DXT68_RS15675 or DXT68_RS10595 or DXT68_RS13080

2. Fatty acid  CoA ligase  hexadecenoate
   ATP + CoA + Hexadecenoate (n-C16:1) → AMP + Hexadecenoyl-CoA (n-C16:1CoA) + Diphosphate  (cytosol)
   Genes: DXT68_RS15675 or DXT68_RS13080

3. Fatty acid  CoA ligase  octadecenoate
   ATP + CoA + Octadecenoate (n-C18:1) → AMP + Octadecenoyl-CoA (n-C18:1CoA) + Diphosphate  (cytosol)
   Genes: DXT68_RS15675 or DXT68_RS13080

Genes: DXT68_RS15675, DXT68_RS10595, DXT68_RS13080

Subsystem: Fatty acid activation